A KEGG organism pathway
Organism: Bufo gargarizans (Asiatic toad) (Eukaryotes > Animals > Amphibians > Anura)
The steps and any description are KEGG's general ones. This genome's genes are matched to them by orthology.

Reaction sequence 1 (genes listed for only part of it):
Step 1: [Protein]-L-serine + UDP-N-acetyl-D-galactosamine => Tn antigen. UDP-N-acetyl-D-galactosamine + [Protein]-L-serine <=> UDP + Tn antigen (R05907, EC 2.4.1.41). Catalysed by polypeptide N-acetylgalactosaminyltransferase: GALNT18 (122920288), GALNT16 (122921676), GALNTL6 (122924805), GALNT10 (122928398), GALNT9 (122928709), GALNT17 (122932258), 122932583, GALNT2 (122934390), GALNT14 (122936047), GALNT1 (122937901), 122938069, GALNT11 (122938659), GALNT12 (122938706), GALNT15 (122939115), GALNT7 (122940522), 122944646, 122944647, GALNT5 (122944782), GALNT13 (122944906), 122945137, 122945715.
Step 2: Tn antigen => Thomsen-Friedenreich antigen. UDP-D-galactose + Tn antigen <=> UDP + Thomsen-Friedenreich antigen (R05908, EC 2.4.1.122). Catalysed by glycoprotein-N-acetylgalactosamine 3-beta-galactosyltransferase: 122931372, 122932183, 122932807, C1GALT1 (122938345); C1GALT1-specific chaperone 1: C1GALT1C1 (122919413).
Step 3: Thomsen-Friedenreich antigen => (Gal)1 (GalNAc)1 (GlcNAc)1 (Ser/Thr)1. UDP-N-acetyl-D-glucosamine + Thomsen-Friedenreich antigen <=> UDP + G00025 (R05912, EC 2.4.1.102). Catalysed by beta-1,3-galactosyl-O-glycosyl-glycoprotein beta-1,6-N-acetylglucosaminyltransferase: GCNT1 (122923147); N-acetylglucosaminyltransferase 3, mucin type: 122929674; beta-1,6-N-acetylglucosaminyltransferase 4: GCNT4 (122924718).
Step 4: From the product of step 1: Tn antigen => (GalNAc)1 (GlcNAc)1 (Ser/Thr)1. Reaction R05909. No gene is listed for this step.
Step 5: (GalNAc)1 (GlcNAc)1 (Ser/Thr)1 => (GalNAc)1 (GlcNAc)2 (Ser/Thr)1. UDP-N-acetyl-D-glucosamine + G00028 <=> UDP + G00029 (R05915, EC 2.4.1.148). Catalysed by N-acetylglucosaminyltransferase 3, mucin type: 122929674.
Step 6: From the product of step 1: Tn antigen => (GalNAc)1 (GlcNAc)1 (Ser/Thr)1. UDP-N-acetyl-D-glucosamine + Tn antigen <=> UDP + G00031 (R05910, EC 2.4.1.102). Catalysed by beta-1,3-galactosyl-O-glycosyl-glycoprotein beta-1,6-N-acetylglucosaminyltransferase: GCNT1.

Further reactions:
Tn antigen => Sialyl-Tn antigen. CMP-N-acetylneuraminate + Tn antigen <=> CMP + Sialyl-Tn antigen (R05911, EC 2.4.3.3). Catalysed by alpha-N-acetylgalactosaminide alpha-2,6-sialyltransferase (sialyltransferase 7A): ST6GALNAC1 (122941155).
Thomsen-Friedenreich antigen => Sialyl T antigen. CMP-N-acetylneuraminate + Thomsen-Friedenreich antigen <=> CMP + Sialyl T antigen (R05913, EC 2.4.3.4). Catalysed by beta-galactoside alpha-2,3-sialyltransferase (sialyltransferase 4B): ST3GAL2 (122920282).
Sialyl T antigen => (Gal)1 (GalNAc)1 (Neu5Ac)2 (Ser/Thr)1. CMP-N-acetylneuraminate + Sialyl T antigen <=> CMP + G00027 (R05914, EC 2.4.3.3, 2.4.3.7). Catalysed by N-acetylgalactosaminide alpha-2,6-sialyltransferase (sialyltransferase 7C): ST6GALNAC3 (122944141); N-acetylgalactosaminide alpha-2,6-sialyltransferase (sialyltransferase 7D): ST6GALNAC4 (122919512); alpha-N-acetylgalactosaminide alpha-2,6-sialyltransferase (sialyltransferase 7A): ST6GALNAC1; alpha-N-acetylgalactosaminide alpha-2,6-sialyltransferase (sialyltransferase 7B): 122941255, ST6GALNAC2 (122941557).
Thomsen-Friedenreich antigen => (Gal)1 (GalNAc)1 (Neu5Ac)1 (Ser/Thr)1. CMP-N-acetylneuraminate + Thomsen-Friedenreich antigen <=> CMP + G10794 (R12704, EC 2.4.3.3). Catalysed by alpha-N-acetylgalactosaminide alpha-2,6-sialyltransferase (sialyltransferase 7A): ST6GALNAC1; alpha-N-acetylgalactosaminide alpha-2,6-sialyltransferase (sialyltransferase 7B): 122941255, ST6GALNAC2.
Thomsen-Friedenreich antigen => (Gal)1 (GalNAc)1 (GlcNAc)1 (Ser/Thr)1. UDP-N-acetyl-D-glucosamine + Thomsen-Friedenreich antigen <=> UDP + G13153 (R12705). Catalysed by beta-1,3-N-acetylglucosaminyltransferase 3: 122919843, B3GNT3 (122920562).
(GalNAc)1 (GlcNAc)1 (Ser/Thr)1 => (Gal)1 (GalNAc)1 (GlcNAc)1 (Ser/Thr)1. UDP-D-galactose + G00031 <=> UDP + G00032 (R07628, EC 2.4.1.-). Catalysed by beta-1,4-galactosyltransferase 5: B4GALT5 (122941855).

This pathway is Mucin type O-glycan biosynthesis - Bufo gargarizans (Asiatic toad).
KEGG pathway bgar00512
Class: Metabolism > Glycan biosynthesis and metabolism

O-glycans are a class of glycans that modify serine or threonine residues of proteins. Biosynthesis of O-glycans starts from the transfer of N-acetylgalactosamine (GalNAc) to serine or threonine. The first GalNAc may be extended with sugars including galactose, N-acetylglucosamine, fucose, or sialic acid, but not mannose, glucose, or xylose. Depending on the sugars added, there are four common O-glycan core structures, cores 1 through 4, and an additional four, cores 5 though 8. Mucins are highly O-glycosylated glycoproteins ubiquitous in mucous secretions on cell surfaces and in body fluids. Mucin O-glycans can be branched, and many sugars or groups of sugars are antigenic. Important modifications of mucin O-glycans include O-acetylation of sialic acid and O-sulfation of galactose and N-acetylglucosamine.
